Isoprenoid biosynthesis in Blautia hansenii DSM 20583

Genome GCF_002222595.2 (Clostridia); 8 of 18 orthologous groups present.

- GpsA, Glycerol-3-phosphate dehydrogenase (COG0240; EC 1.1.1.94): CGC63_RS00480 (WP_003023096.1, 374 aa), CGC63_RS08025 (WP_003021373.1, 338 aa)
- Dxr, 1-deoxy-D-xylulose 5-phosphate reductoisomerase (COG0743; EC 1.1.1.267): CGC63_RS08620 (WP_003021094.1, 380 aa)
- IspA, Geranylgeranyl pyrophosphate synthase (COG0142; EC 2.5.1.10): CGC63_RS10635 (WP_003019911.1, 296 aa)
- IspD, 2-C-methyl-D-erythritol 4-phosphate cytidylyltransferase (COG1211; EC 2.7.7.60): CGC63_RS03740 (WP_004220542.1, 231 aa)
- IspE, 4-diphosphocytidyl-2-C-methyl-D-erythritol 2-phosphate synthase (COG1947; EC 2.7.1.148): CGC63_RS01765 (WP_004221524.1, 290 aa)
- IspF, 2-C-methyl-D-erythritol 2,4-cyclodiphosphate synthase (COG0245; EC 4.6.1.12): CGC63_RS05530 (WP_039925095.1, 178 aa)
- IspG, 4-hydroxy-3-methylbut-2-enyl diphosphate synthase IspG/GcpE (COG0821; EC 1.17.7.1;EC 1.17.7.3): CGC63_RS12500 (WP_003022673.1, 350 aa)
- IspH, 4-Hydroxy-3-methylbut-2-enyl diphosphate reductase IspH (COG0761; EC 1.17.7.4): CGC63_RS06605 (WP_004222217.1, 283 aa)
Not found in this genome: GlpA (COG0578), DAK1 (COG2376), GldA (COG0371), PksG (COG3425), HMG1 (COG1257), ERG12 (COG1577), ERG8 (COG3890), MVD1 (COG3407), Idi (COG1443), LldD (COG1304)
